Transport, Outer Membrane Porin in Jatrophihabitans endophyticus DSM 45627
Subsystem of EMBL GEMs Jatrophihabitans endophyticus DSM 45627, a genome-scale metabolic model of Jatrophihabitans endophyticus DSM 45627. It holds 32 reactions and 1 gene.
The model file names no subsystems; reactions are grouped by the subsystem or pathway that their identifiers have in BiGG, VMH, KEGG or MetaCyc, so a group may be only a fragment of its pathway.

1. 23cAMP transport via diffusion (extracellular to periplasm)
   2',3'-Cyclic AMP [extracellular space] <-> 2',3'-Cyclic AMP [periplasm]

2. 23cCMP transport via diffusion (extracellular to periplasm)
   2',3'-Cyclic CMP [extracellular space] <-> 2',3'-Cyclic CMP [periplasm]

3. 23cGMP transport via diffusion (extracellular to periplasm)
   2',3'-Cyclic GMP [extracellular space] <-> 2',3'-Cyclic GMP [periplasm]

4. 23cUMP transport via diffusion (extracellular to periplasm)
   2',3'-Cyclic UMP [extracellular space] <-> 2',3'-Cyclic UMP [periplasm]

5. Adenine transport via diffusion (extracellular to periplasm)
   Adenine [extracellular space] <-> Adenine [periplasm]

6. L-arginine transport via diffusion (extracellular to periplasm)
   L-Arginine [extracellular space] <-> L-Arginine [periplasm]

7. Calcium (Ca+2) transport via diffusion (extracellular to periplasm), EC 3.6.3.8
   Calcium [extracellular space] <-> Calcium [periplasm]

8. L-Cysteinylglycine transport via diffusion (extracellular to periplasm)
   Cys-Gly [extracellular space] <-> Cys-Gly [periplasm]

9. Copper (Cu+2) transport via diffusion (extracellular to periplasm)
   Cu2+ [extracellular space] <-> Cu2+ [periplasm]

10. Cytidine transport via diffusion (extracellular to periplasm)
   Cytidine [extracellular space] <-> Cytidine [periplasm]

11. D-Alanine transport via diffusion (extracellular to periplasm)
   D-Alanine [extracellular space] <-> D-Alanine [periplasm]

12. Decanoate transport via diffusion (extracellular to periplasm)
   Decanoate (n-C10:0) [extracellular space] <-> Decanoate (n-C10:0) [periplasm]

13. D-lactate transport via diffusion (extracellular to periplasm)
   D-Lactate [extracellular space] <-> D-Lactate [periplasm]

14. Iron (II) transport via diffusion (extracellular to periplasm)
   Fe2+ [extracellular space] <-> Fe2+ [periplasm]

15. L-glutamine transport via diffusion (extracellular to periplasm)
   L-Glutamine [extracellular space] <-> L-Glutamine [periplasm]

16. Glycine betaine transport via diffusion (extracellular to periplasm)
   Glycine betaine [extracellular space] <-> Glycine betaine [periplasm]

17. Glycerol-3-phosphate transport via diffusion (extracellular to periplasm)
   Glycerol 3-phosphate [extracellular space] <-> Glycerol 3-phosphate [periplasm]

18. Guanosine transport via diffusion (extracellular to periplasm)
   Guanosine [extracellular space] <-> Guanosine [periplasm]

19. H2O transport via diffusion (extracellular to periplasm)
   H2O [extracellular space] <-> H2O [periplasm]
   Genes: WP_084180879.1 (can also be spontaneous)

20. H2s transport via diffusion (extracellular to periplasm)
   Hydrogen sulfide [extracellular space] <-> Hydrogen sulfide [periplasm]

21. Inositol transport via diffusion (extracellular to periplasm)
   Myo-Inositol [extracellular space] <-> Myo-Inositol [periplasm]

22. L-leucine transport via diffusion (extracellular to periplasm)
   L-Leucine [extracellular space] <-> L-Leucine [periplasm]

23. L-lactate transport via diffusion (extracellular to periplasm)
   L-Lactate [extracellular space] <-> L-Lactate [periplasm]

24. Ammonia transport via diffusion (extracellular to periplasm)
   Ammonium [extracellular space] <-> Ammonium [periplasm]
   Genes: none (spontaneous)

25. Nickel transport via diffusion (extracellular to periplasm)
   Nickel [extracellular space] <-> Nickel [periplasm]

26. Octanoate transport via diffusion (extracellular to periplasm)
   Octanoate (n-C8:0) [extracellular space] <-> Octanoate (n-C8:0) [periplasm]

27. L-Prolinylglycine transport via diffusion (extracellular to periplasm)
   L-Prolinylglycine [extracellular space] <-> L-Prolinylglycine [periplasm]

28. Putrescine transport via diffusion (extracellular to periplasm)
   Putrescine [extracellular space] <-> Putrescine [periplasm]

29. Ribose transport via diffusion (extracellular to periplasm)
   D-Ribose [extracellular space] <-> D-Ribose [periplasm]

30. L-threonine transport via diffusion (extracellular to periplasm)
   L-Threonine [extracellular space] <-> L-Threonine [periplasm]

31. Uracil transport via diffusion (extracellular to periplasm)
   Uracil [extracellular space] <-> Uracil [periplasm]

32. Zinc (Zn+2) transport via diffusion (extracellular to periplasm)
   Zinc [extracellular space] <-> Zinc [periplasm]